Organism: Oryza sativa ssp. japonica
Source: MapMan bin assignment (PLAZA 5.0)

Genes assigned to this bin (1):
- LOC4332957 (RNA-binding protein CP29B, chloroplastic)

MapMan bin: RNA processing > organelle machinery > plastidial mRNA stabilisation > ribonucleoprotein (CP29)
Identifier: 16.11.2.1
Parent bin: RNA processing > organelle machinery > plastidial mRNA stabilisation
